L-proline biosynthesis in Pyrenophora teres f. teres 0-1

Class: Amino-acid biosynthesis. Proteins placed by automatic annotation (unreviewed entries).

Sub-pathway: L-glutamate 5-semialdehyde from L-glutamate
Step 2 of 2: glutamate-5-semialdehyde dehydrogenase (EC 1.2.1.41). Genes: PTT_18784 (E3S7H9)
  L-glutamate 5-semialdehyde + phosphate + NADP(+) = L-glutamyl 5-phosphate + NADPH + H(+) [RHEA:19541]

Sub-pathway: L-proline from L-glutamate 5-semialdehyde
Step 1 of 1: pyrroline-5-carboxylate reductase (EC 1.5.1.2). Genes: PTT_06898 (E3RGG5)
  L-proline + NADP(+) = (S)-1-pyrroline-5-carboxylate + NADPH + 2 H(+) [RHEA:14109]

Not placed at a step:
Other members. Genes: PTT_14139 (E3RXK7)
